MapMan bin: RNA biosynthesis > organelle machinery > RNA polymerase activities
Species: Panicum hallii
Database: MapMan bin assignment (PLAZA 5.0)
Identifier: 15.6.1
Parent bin: RNA biosynthesis > organelle machinery
Child terms with annotated genes: RNA biosynthesis > organelle machinery > RNA polymerase activities > nuclear-encoded organellar RNA polymerase (NEP) (2); RNA biosynthesis > organelle machinery > RNA polymerase activities > plastid-encoded RNA polymerase (PEP) complex (26)

RNA biosynthesis > organelle machinery > RNA polymerase activities > nuclear-encoded organellar RNA polymerase (NEP) (2):
- Pahal.2G155800
- Pahal.4G063800

RNA biosynthesis > organelle machinery > RNA polymerase activities > plastid-encoded RNA polymerase (PEP) complex (26):
- Pahal.1G434300
- Pahal.2G129700
- Pahal.2G252800
- Pahal.3G005300
- Pahal.3G159300
- Pahal.3G160050
- Pahal.3G359650
- Pahal.4G105500
- Pahal.5G020500
- Pahal.5G054100
- Pahal.5G088800
- Pahal.5G143900
- Pahal.5G188900
- Pahal.6G114600
- Pahal.6G177200
- Pahal.6G266800
- Pahal.7G218600
- Pahal.7G277100
- Pahal.7G322400
- Pahal.8G006100
- Pahal.9G026800
- Pahal.9G027900
- Pahal.9G170500
- Pahal.9G204900
- Pahal.9G366300
- Pahal.9G394600
